Organism: Anabaena cylindrica PCC 7122. Proteins placed by automatic annotation (unreviewed entries).

Member: aconitate hydratase (EC 4.2.1.3); 2-methylisocitrate dehydratase (EC 4.2.1.99). Genes: Anacy_5096 (K9ZPF7)
  citrate = D-threo-isocitrate [RHEA:10336]
  (2S,3R)-3-hydroxybutane-1,2,3-tricarboxylate = 2-methyl-cis-aconitate + H2O [RHEA:17941]

Pathway: propanoate degradation (organic acid metabolism) in Anabaena cylindrica PCC 7122.
